Organism: Niallia nealsonii. Proteins placed by automatic annotation (unreviewed entries).

Sub-pathway: AMP from ADP
Step 1 of 1: adenylate kinase (EC 2.7.4.3). Genes: adk (CWS01_06215, A0A2N0Z4Z4)
  AMP + ATP = 2 ADP [RHEA:12973]

Sub-pathway: AMP from adenine
Step 1 of 1: adenine phosphoribosyltransferase (EC 2.4.2.7). Genes: apt (CWS01_06425, A0A2N0Z4J9)
  AMP + diphosphate = 5-phospho-alpha-D-ribose 1-diphosphate + adenine [RHEA:16609]

Pathway: AMP biosynthesis via salvage pathway (purine metabolism) in Niallia nealsonii.
